Organism: Mus musculus (translated from human by orthology)
Evidence: text mining, prediction, high-throughput screens or automatic expansion of pathway diagrams; not curated as such by hand

Text-mined or predicted regulation:
Transcription factors without a cited paper, each regulates transcription of [this gene product]: Cebpa, Ctcf, Ets1, Fos, Gata3, Runx1, Tp53 [PAZAR, DoRothEA confidence D]

Target: Slc6a16
Identifier: A0A1L1SR47